L-leucine biosynthesis in Christiangramia flava JLT2011

Class: Amino-acid biosynthesis. Proteins placed by automatic annotation (unreviewed entries).

Sub-pathway: L-leucine from 3-methyl-2-oxobutanoate
Step 2 of 4: 3-isopropylmalate dehydratase (EC 4.2.1.33). Genes: leuC (GRFL_0160, A0A1L7I115), leuD (GRFL_0161, A0A1L7I163)
  (2R,3S)-3-isopropylmalate = (2S)-2-isopropylmalate [RHEA:32287]
Step 3 of 4: 3-isopropylmalate dehydrogenase (EC 1.1.1.85). Genes: leuB (GRFL_0162, A0A1L7HZW4)
  (2R,3S)-3-isopropylmalate + NAD(+) = 4-methyl-2-oxopentanoate + CO2 + NADH [RHEA:32271]
Step 4 of 4: branched-chain-amino-acid transaminase (EC 2.6.1.42). Genes: GRFL_2327 (A0A1L7I627)
  L-isoleucine + 2-oxoglutarate = (S)-3-methyl-2-oxopentanoate + L-glutamate [RHEA:24801]
  L-valine + 2-oxoglutarate = 3-methyl-2-oxobutanoate + L-glutamate [RHEA:24813]
  L-leucine + 2-oxoglutarate = 4-methyl-2-oxopentanoate + L-glutamate [RHEA:18321]
